Rhodococcoides fascians GS01

Carbohydrate-active enzymes of this genome, by CAZy family (locus or protein name [GenBank protein]).
Taxonomy ID: 1828
Lineage: cellular organisms; Bacteria; Bacillati; Actinomycetota; Actinomycetes; Mycobacteriales; Nocardiaceae; Rhodococcoides
Glycoside Hydrolases (GH) in 40 proteins; GlycosylTransferases (GT) in 65 proteins; Carbohydrate Esterases (CE) in 8 proteins; Carbohydrate-Binding Modules (CBM) in 8 proteins

GH2
  U2G91_21695 [WQH27649.1]
GH3
  U2G91_22905 [WQH27878.1]
GH5
  U2G91_25655 [WQH31106.1]
GH13
  U2G91_21515 (TreS) [WQH27613.1]
  U2G91_11495 (TreY) [WQH30505.1]
  U2G91_10035 [WQH30242.1]
  U2G91_07160 [WQH29712.1]
  U2G91_24785 [WQH28212.1]
  U2G91_09450 [WQH30132.1]
GH15
  U2G91_10460 [WQH30315.1]
  U2G91_03535 [WQH29060.1]
  U2G91_04420 (OtsB) [WQH29222.1]
GH16
  U2G91_21570 [WQH27624.1]
GH23
  U2G91_21175 [WQH27550.1]
GH39
  U2G91_22360 (fragment) [WQH27774.1]
  U2G91_09800 [WQH30198.1]
GH43
  U2G91_18350 [WQH31019.1]
GH57
  U2G91_15335 [WQH30976.1]
GH63
  U2G91_25680 [WQH28375.1]
GH76
  U2G91_04590 [WQH29253.1]
GH77
  U2G91_10200 (MalQ) [WQH30270.1]
GH183
  U2G91_22825 [WQH31063.1]
  U2G91_08490 [WQH29951.1]
  U2G91_25775 [WQH28391.1]
GH184
  U2G91_01930 [WQH28767.1]
  U2G91_17235 [WQH26825.1]
GHnc
  U2G91_19840 [WQH27307.1]
  U2G91_18680 [WQH27094.1]
  U2G91_06755 [WQH29639.1]
  U2G91_07480 [WQH29770.1]
  U2G91_14330 [WQH26306.1]
  U2G91_15975 [WQH26594.1]
  U2G91_07200 [WQH29719.1]
GT1
  U2G91_16440 [WQH26677.1]
  U2G91_14200 [WQH26283.1]
  U2G91_24905 [WQH28232.1]
GT2
  U2G91_17365 [WQH26848.1]
  U2G91_01160 [WQH28625.1]
  U2G91_01200 [WQH28632.1]
  U2G91_01005 [WQH28597.1]
  U2G91_26895 [WQH31190.1]
  U2G91_18990 [WQH27152.1]
  U2G91_21690 [WQH27648.1]
  U2G91_20410 [WQH27408.1]
  U2G91_01215 [WQH28635.1]
  U2G91_22805 [WQH27859.1]
  U2G91_18980 [WQH27150.1]
  U2G91_21685 [WQH27647.1]
  U2G91_14490 [WQH26335.1]
  U2G91_07120 [WQH29705.1]
  U2G91_01175 [WQH30768.1]
  U2G91_17705 (MftF) [WQH26912.1]
  U2G91_17550 [WQH26883.1]
  U2G91_18065 [WQH26981.1]
  U2G91_25640 [WQH28369.1]
  U2G91_11285 [WQH30467.1]
  U2G91_16350 [WQH26659.1]
  U2G91_21585 [WQH27627.1]
  U2G91_26880 (fragment) [WQH31187.1]
GT4
  U2G91_18050 [WQH26978.1]
  U2G91_22965 [WQH31064.1]
  U2G91_09755 [WQH30189.1]
  U2G91_20920 [WQH27501.1]
  U2G91_15340 [WQH26482.1]
  U2G91_09765 [WQH30191.1]
  U2G91_22325 (fragment) [WQH27769.1]
  U2G91_13645 [WQH26191.1]
  U2G91_21590 [WQH27628.1]
  U2G91_07430 (GlgA) [WQH29762.1]
  U2G91_09780 [WQH30194.1]
  U2G91_05590 (MshA) [WQH29435.1]
  U2G91_24445 [WQH28150.1]
  U2G91_22320 (fragment) [WQH27768.1]
  U2G91_23025 [WQH27900.1]
  U2G91_11195 [WQH30452.1]
  U2G91_06140 [WQH29537.1]
GT20
  U2G91_21460 [WQH27602.1]
GT28
  U2G91_11365 (MurG) [WQH30482.1]
GT35
  U2G91_09455 (GlgP) [WQH30133.1]
GT39
  U2G91_18915 [WQH31023.1]
GT51
  U2G91_26950 [WQH31201.1]
  U2G91_25495 [WQH28341.1]
  U2G91_03575 [WQH30795.1]
GT53
  U2G91_01080 [WQH28610.1]
  U2G91_06910 [WQH29668.1]
  U2G91_01075 [WQH30766.1]
GT81
  U2G91_05630 [WQH29443.1]
  U2G91_07405 [WQH29758.1]
GT83
  U2G91_01205 (fragment) [WQH28633.1]
GT85
  U2G91_01100 [WQH28614.1]
GT87
  U2G91_22100 [WQH27725.1]
  U2G91_07210 (fragment) [WQH29720.1]
  U2G91_11235 (fragment) [WQH30894.1]
GT89
  U2G91_01020 (ZomB) [WQH28600.1]
GT119
  U2G91_11360 (FtsW) [WQH30481.1]
  U2G91_00130 [WQH28434.1]
GTnc
  U2G91_18040 [WQH26976.1]
  U2G91_23475 [WQH27979.1]
CE1
  U2G91_01025 [WQH28601.1]
  U2G91_01035 [WQH30765.1]
  U2G91_01030 [WQH28602.1]
CE4
  U2G91_14800 (PuuE) [WQH30966.1]
CE5
  U2G91_00540 [WQH28511.1]
CE9
  U2G91_08115 [WQH29887.1]
CE14
  U2G91_07240 (MshB) [WQH29725.1]
  U2G91_06935 (McA) [WQH30843.1]
CBM13+GH16
  U2G91_20745 [WQH27469.1]
CBM13+GHnc
  U2G91_20730 [WQH27467.1]
CBM48+GH13
  U2G91_11500 (GlgX) [WQH30506.1]
  U2G91_09445 (GlgB) [WQH30131.1]
  U2G91_15380 (GlgX) [WQH26490.1]
  U2G91_11490 (TreZ) [WQH30504.1]
  U2G91_02695 (GlgX) [WQH28908.1]
CBM50
  U2G91_26470 [WQH31353.1]